Protein biosynthesis > organelle machinery > translation termination
Salvia bowleyana, MapMan bin assignment (PLAZA 5.0)

Identifier: 17.7.5
Parent bin: Protein biosynthesis > organelle machinery
Child terms with annotated genes: Protein biosynthesis > organelle machinery > translation termination > peptide chain release factor (PrfA) (2); Protein biosynthesis > organelle machinery > translation termination > peptide chain release factor (PrfB) (1); Protein biosynthesis > organelle machinery > translation termination > ribosome recycling factor (RRF) (3)

Protein biosynthesis > organelle machinery > translation termination > peptide chain release factor (PrfA) (2):
SalBow2G3536, SalBow3G4602

Protein biosynthesis > organelle machinery > translation termination > peptide chain release factor (PrfB) (1):
- SalBow6G6011

Protein biosynthesis > organelle machinery > translation termination > ribosome recycling factor (RRF) (3):
SalBow4G0599, SalBow7G4805, SalBow1G4882
